AMP biosynthesis via de novo pathway in Planococcus versutus

Class: Purine metabolism. Proteins placed by automatic annotation (unreviewed entries).

Sub-pathway: AMP from IMP
Step 1 of 2: adenylosuccinate synthase (EC 6.3.4.4). Genes: purA (I858_007935, A0A1B1S164)
  IMP + L-aspartate + GTP = N(6)-(1,2-dicarboxyethyl)-AMP + GDP + phosphate + 2 H(+) [RHEA:15753]
Step 2 of 2: adenylosuccinate lyase (EC 4.3.2.2). Genes: I858_003450 (A0A1B1RYT5)
  N(6)-(1,2-dicarboxyethyl)-AMP = fumarate + AMP [RHEA:16853]
  (2S)-2-[5-amino-1-(5-phospho-beta-D-ribosyl)imidazole-4-carboxamido]succinate = 5-amino-1-(5-phospho-beta-D-ribosyl)imidazole-4-carboxamide + fumarate [RHEA:23920]
